KBase model GCF_000470655.1, a genome-scale metabolic model of Halorhabdus tiamatea SARL4B: subsystems with one or two reactions
The model file names no subsystems; reactions are grouped by the subsystem or pathway that their identifiers have in BiGG, VMH, KEGG or MetaCyc, so a group may be only a fragment of its pathway.

Biosynthesis of siderophore group nonribosomal peptides
1. Isochorismate pyruvate-hydrolase, EC 3.3.2.1
   H2O + Isochorismate -> Pyruvate + 2,3-Dihydroxy-2,3-dihydrobenzoate  (cytosol)
   Genes: HTIA_RS04145

Cysteine Metabolism
1. Sulfate adenyltransferase
   H2O + ATP + GTP + Sulfate <-> Phosphate + PPi + GDP + H+ + APS  (cytosol)
   Genes: HTIA_RS03715
2. O3-acetyl-L-serine:thiosulfate 2-amino-2-carboxyethyltransferase (reducing, L-cysteine-forming), EC 2.5.1.47, 2.5.1.49
   H2S2O3 + O-Acetyl-L-serine + trdrd -> Acetate + H+ + Sulfite + L-Cysteine + trdox  (cytosol)
   Genes: HTIA_RS13255 and cysK [HTIA_RS12155]

glycerol-3-phosphate to cytochrome bo oxidase electron transfer
1. sn-glycerol 3-phosphate:ubiquinone-8 oxidoreductase, EC 1.1.5.3, 1.1.99.5
   Glycerol-3-phosphate + Ubiquinone-8 -> Glycerone-phosphate + Ubiquinol-8  (cytosol)
   Genes: glpB [HTIA_RS07750] and glpA [HTIA_RS07745]
2. anaerobic glycerol-3-phosphate dehydrogenase, EC 1.1.5.3, 1.1.99.5
   Glycerol-3-phosphate + 2-Demethylmenaquinone 8 -> Glycerone-phosphate + 2-Demethylmenaquinol 8  (cytosol)
   Genes: glpB [HTIA_RS07750] and glpA [HTIA_RS07745]

(aminomethyl)phosphonate degradation
1. diphosphate phosphohydrolase, EC 3.6.1.1
   H2O + PPi -> 2 Phosphate + H+  (cytosol)
   Genes: HTIA_RS05555

Methionine Metabolism
1. L-Serine hydro-lyase (adding homocysteine), EC 4.2.1.22
   L-Serine + Homocysteine <-> H2O + Cystathionine  (cytosol)
   Genes: HTIA_RS03910

Glycerolipid metabolism
1. glycerol:NAD+ 2-oxidoreductase, EC 1.1.1.6
   NAD + Glycerol <-> NADH + H+ + Glycerone  (cytosol)
   Genes: HTIA_RS13105 and HTIA_RS06985
2. ATP:glycerol 3-phosphotransferase, EC 2.7.1.30
   ATP + Glycerol <-> ADP + H+ + Glycerol-3-phosphate  (cytosol)
   Genes: glpK [HTIA_RS07740]

Transport, Vacuolar
1. H2Ot5
   H2O [cytosol] -> H2O [extracellular space]

Inositol phosphate metabolism
1. 1D-myo-Inositol 1-phosphate phosphohydrolase, EC 3.1.3.25
   H2O + Inositol 1-phosphate -> Phosphate + L-Inositol  (cytosol)
   Genes: HTIA_RS07175
2. 1D-myo-Inositol 4-phosphate phosphohydrolase, EC 3.1.3.25
   H2O + Inositol 4-phosphate -> Phosphate + L-Inositol  (cytosol)
   Genes: HTIA_RS07175

Purine and Pyrimidine Biosynthesis
1. dihydroorotic acid (menaquinone-8), EC 1.3.3.1
   S-Dihydroorotate + Menaquinone 8 -> Orotate + Menaquinol 8  (cytosol)
   Genes: HTIA_RS06830

Carbon fixation in photosynthetic organisms
1. Sedoheptulose 1,7-bisphosphate D-glyceraldehyde-3-phosphate-lyase, EC 4.1.2.-, 4.1.2.13
   Sedoheptulose 1,7-bisphosphate <-> Glycerone-phosphate + D-Erythrose4-phosphate  (cytosol)
   Genes: fba [HTIA_RS01995]
2. D-Fructose 6-phosphate:D-glyceraldehyde-3-phosphate glycolaldehyde transferase, EC 2.2.1.1
   D-fructose-6-phosphate + Glyceraldehyde3-phosphate <-> D-Xylulose5-phosphate + D-Erythrose4-phosphate  (cytosol)
   Genes: HTIA_RS03570 or HTIA_RS03575

Peptidoglycan Metabolism
1. Undecaprenyl-diphospho-N-acetylmuramoyl-(N-acetylglucosamine)-, EC 6.3.1.2
   ATP + NH3 + Undecaprenyl-diphospho-N-acetylmuramoyl-(N-acetylglucosamine)-L-alanyl-D-glutamyl-L-lysyl-D-alanyl-D-alanine -> ADP + Phosphate + H+ + Undecaprenyl-diphospho-N-acetylmuramoyl-(N-acetylglucosamine)-L-alanyl-D-glutaminyl-L-lysyl-D-alanyl-D-alanine  (cytosol)
   Genes: glnA [HTIA_RS07460]

Synthesis and degradation of ketone bodies
1. acetyl-CoA:acetoacetyl-CoA C-acetyltransferase (thioester-hydrolysing, carboxymethyl-forming), EC 2.3.3.10, 4.1.3.5
   H2O + Acetyl-CoA + Acetoacetyl-CoA -> CoA + H+ + HMG-CoA  (cytosol)
   Genes: hmgB [HTIA_RS12420]
2. (R)-3-Hydroxybutanoate:NAD+ oxidoreductase, EC 1.1.1.30
   NAD + (R)-3-Hydroxybutanoate <-> NADH + H+ + Acetoacetate  (cytosol)
   Genes: HTIA_RS00705

superoxide radicals degradation
1. Superoxide:superoxide oxidoreductase, EC 1.15.1.1
   2 H+ + 2 O2- -> O2 + H2O2  (cytosol)
   Genes: sod [HTIA_RS13775]

superpathway of chorismate metabolism
1. GTP 7,8-8,9-dihydrolase, EC 3.5.4.16
   H2O + GTP -> Formate + H+ + 7,8-Dihydroneopterin 3'-triphosphate  (cytosol)
   Genes: mptA [HTIA_RS09855]
2. 1,4-dihydroxy-2-naphthoate octaprenyltransferase, EC 2.5.1.74
   1-4-Dihydroxy-2-naphthoate + Farnesylfarnesylgeraniol -> CO2 + PPi + 2-Demethylmenaquinol 8  (cytosol)

choline-O-sulfate degradation
1. Choline sulfate sulfohydrolase, EC 3.1.6.6
   H2O + Choline sulfate -> Sulfate + H+ + Choline  (cytosol)
   Genes: HTIA_RS04935 and HTIA_RS04905 and HTIA_RS04080

TCA cycle VII (acetate-producers)
1. FAD-dependent malate dehydrogenase, EC 1.1.5.4, 1.1.99.16
   L-Malate + Ubiquinone-8 -> Oxaloacetate + Ubiquinol-8  (cytosol)
   Genes: HTIA_RS01325

Lysine degradation
1. 6-Amino-2-oxohexanoate cyclation
   2-Oxo-6-aminocaproate -> H2O + H+ + delta1-Piperideine-2-carboxylate  (cytosol)

Oxidoreduction of electron transfer metabolites
1. NADH dehydrogenase (ubiquinone-8 & 3.5 protons), EC 1.6.5.3
   NADH [cytosol] + 4.5 H+ [cytosol] + Ubiquinone-8 [cytosol] <-> NAD [cytosol] + 3.5 H+ [extracellular space] + Ubiquinol-8 [cytosol]
   Genes: HTIA_RS07990 or (HTIA_RS02985 and HTIA_RS03030 and nuoK [HTIA_RS03000] and HTIA_RS03035 and HTIA_RS03010 and HTIA_RS15465 and HTIA_RS02990 and HTIA_RS10020 and HTIA_RS10005 and HTIA_RS03050 and nuoL [HTIA_RS02995] and HTIA_RS03040 and HTIA_RS10010 and HTIA_RS03045)

rubber biosynthesis
1. Farnesyl diphosphate:Isopentenyl diphosphate farnesyl cistransferase, EC 2.5.1.-
   Isopentenyldiphosphate + Farnesyldiphosphate -> PPi + H+ + trans,trans,cis-Geranylgeranyl diphosphate  (cytosol)
   Genes: HTIA_RS00985

Glutathione metabolism
1. L-cysteinylglycine dipeptidase, EC 3.4.11.1, 3.4.11.2, 3.4.11.23
   H2O + Cys-Gly <-> Glycine + L-Cysteine  (cytosol)
   Genes: map [HTIA_RS00150]
2. glutathione gamma-glutamylaminopeptidase, EC 2.3.2.2, 3.4.19.13
   L-Glutamate + Cys-Gly -> H2O + GSH  (cytosol)

adenosylcobalamin biosynthesis II (aerobic)
1. S-adenosyl-L-methionine:uroporphyrinogen-III C-methyltransferase, EC 2.1.1.107
   S-Adenosyl-L-methionine + UroporphyrinogenIII <-> S-Adenosyl-homocysteine + H+ + Precorrin 1  (cytosol)
   Genes: cobA [HTIA_RS06675]
2. S-adenosyl-L-methionine:precorrin-1 C-methyltransferase, EC 2.1.1.107
   S-Adenosyl-L-methionine + Precorrin 1 <-> S-Adenosyl-homocysteine + Precorrin 2  (cytosol)
   Genes: cobA [HTIA_RS06675]

aerobic respiration I (cytochrome c)
1. dihydronicotinamide adenine dinucleotide-coenzyme Q reductase, EC 1.6.5.2, 1.6.5.3, 1.6.5.9
   NADH + H+ + Ubiquinone-8 -> NAD + Ubiquinol-8  (cytosol)
   Genes: (HTIA_RS12450 and HTIA_RS02965) or HTIA_RS02385
2. fumarate reductase complex (i.e. FRD, involved in anaerobic respiration, repressed in aerobic respiration), EC 1.3.5.1, 1.3.99.1
   Succinate + Ubiquinone-8 <-> Fumarate + Ubiquinol-8  (cytosol)
   Genes: HTIA_RS13570 or HTIA_RS13580 or (HTIA_RS13570 and HTIA_RS13575)

Central Metabolism
1. 2-oxoglutarate synthase (rev), EC 1.2.7.3
   CO2 + H+ + Succinyl-CoA + Reducedferredoxin <-> CoA + 2-Oxoglutarate + Oxidizedferredoxin  (cytosol)
   Genes: (HTIA_RS13645 and HTIA_RS03760) or (HTIA_RS03765 and HTIA_RS13640)

Carbon fixation pathways in prokaryotes
1. Succinate:(acceptor) oxidoreductase, EC 1.3.99.1
   Fumarate + FADH2 -> FAD + Succinate + H+  (cytosol)
   Genes: HTIA_RS13580 or (HTIA_RS13570 and HTIA_RS13575)

Channel-type facilitator
1. potassium transport out via proton antiport, EC 2.A.37.-.-
   H+ [extracellular space] + K+ [cytosol] <-> H+ [cytosol] + K+ [extracellular space]
   Genes: (HTIA_RS05610 and HTIA_RS05585 and HTIA_RS05600) or (HTIA_RS10760 and HTIA_RS07450 and HTIA_RS05580 and HTIA_RS05965 and HTIA_RS15130 and HTIA_RS05800 and HTIA_RS05605)

Nucleotide Metabolism
1. adenylate kinase (Inorganic triphosphate)
   AMP + Triphosphate <-> ADP + PPi  (cytosol)
   Genes: HTIA_RS09555

superpathway of histidine, purine, and pyrimidine biosynthesis
1. (S)-dihydroorotate:quinone oxidoreductase, EC 1.3.3.1, 1.3.5.2
   S-Dihydroorotate + Ubiquinone-8 -> Orotate + Ubiquinol-8  (cytosol)
   Genes: HTIA_RS06830

Benzoate degradation
1. 4-Carboxymethylbut-3-en-4-olide enol-lactonohydrolase, EC 3.1.1.24
   H2O + 3-oxoadipate-enol-lactone -> H+ + 3-Oxoadipate  (cytosol)
   Genes: HTIA_RS08575

Phenylalanine metabolism
1. L-Phenylalanine:2-oxoglutarate aminotransferase, EC 2.6.1.1, 2.6.1.5, 2.6.1.57
   2-Oxoglutarate + L-Phenylalanine <-> L-Glutamate + Phenylpyruvate  (cytosol)
   Genes: hisC [HTIA_RS02685]

L-isoleucine degradation I
1. (S)-3-methyl-2-oxopentanoate:NAD+ 2-oxidoreductase (CoA-methylbutanoylating), EC 1.2.1.-, 1.2.1.25
   NAD + CoA + 3MOP -> NADH + CO2 + 2-Methylbutyryl-CoA  (cytosol)

Lipid A-core biosynthesis (E. coli K-12)
1. heptosyltransferase I (LPS core synthesis), EC 2.4.-.-
   3 H+ + kdo2-lipid a + ADP-L-glycero-D-manno-heptose -> ADP + heptosyl-kdo2-lipidA  (cytosol)
2. heptosyltransferase II (LPS core synthesis), EC 2.-.-.-
   ADP-L-glycero-D-manno-heptose + heptosyl-kdo2-lipidA -> ADP + heptosyl-heptosyl-kdo2-lipidA  (cytosol)

D-Alanine metabolism
1. D-AlanineD-Alanine ligase (ADP-forming), EC 6.3.2.4
   ATP + 2 D-Alanine -> ADP + Phosphate + H+ + Ala-Ala  (cytosol)

Valine, leucine, and isoleucine metabolism
1. 3-isopropylmalate dehydrogenase
   NAD + 2-Isopropylmalate -> NADH + CO2 + 4MOP  (cytosol)

Fatty Acid Metabolism
1. stearoyl-CoA desaturase (n-C18:0CoA -> n-C18:1CoA)
   2 H2O + NADP + Octadecenoyl-CoA -> NADPH + O2 + 2 H+ + strcoa  (cytosol)

Teichoic acid biosynthesis
1. trans-hexaprenyltranstransferase, EC 2.5.1.-, 2.5.1.30
   Isopentenyldiphosphate + all-trans-Hexaprenyl diphosphate -> PPi + H+ + all-trans-Heptaprenyl diphosphate  (cytosol)

Fatty acid synthesis
1. Fatty acid biosynthesis (n-C18:0)
   8 H2O + 16 NADP + 7 CO2 + 7 ACP + Octadecanoyl-ACP -> 16 NADPH + 15 H+ + Acetoacetyl-ACP + 7 Malonyl-acyl-carrierprotein-  (cytosol)

superpathway of phospholipid biosynthesis I (bacteria)
1. acyl-CoA:sn-glycerol-3-phosphate 1-O-acyltransferase, EC 2.3.1.15
   Glycerol-3-phosphate + strcoa -> CoA + 1-octadecanoyl-sn-glycerol 3-phosphate  (cytosol)

Cell Envelope Biosynthesis
1. fatty-acyl-ACP hydrolase, EC 3.1.2.14
   ACP + tetradecenoate -> H2O + Tetradecenoyl-ACP  (cytosol)

L-leucine degradation I
1. 4-methyl-2-oxopentanoate:NAD+ oxidoreductase (CoA-mehtylpropanoylating), EC 1.2.1.25
   NAD + CoA + 4MOP -> NADH + CO2 + Isovaleryl-CoA  (cytosol)

Threonine and Lysine Metabolism
1. diaminopimelate dehydrogenase
   NADPH + NH3 + 2 H+ + tetrahydrodipicolinate -> NADP + meso-2,6-Diaminopimelate  (cytosol)

Toluene degradation
1. 4-Hydroxybenzaldehyde:NADP+ oxidoreductase, EC 1.2.1.7
   H2O + NADP + p-Hydroxybenzaldehyde -> NADPH + 2 H+ + 4-Hydroxybenzoate  (cytosol)

Biosynthesis of unsaturated fatty acids
1. Stearoyl-CoA hydrolase, EC 3.1.2.2
   H2O + strcoa -> CoA + H+ + ocdca  (cytosol)

superpathway of (Kdo)2-lipid A biosynthesis
1. D-arabinose-5-phosphate aldose-ketose-isomerase, EC 5.3.1.13
   D-Ribulose5-phosphate -> D-Arabinose5-phosphate  (cytosol)

L-lysine biosynthesis I
1. L-Aspartate-4-semialdehyde hydro-lyase (adding pyruvate and cyclizing), EC 4.2.1.52
   Pyruvate + L-Aspartate4-semialdehyde -> 2 H2O + H+ + Dihydrodipicolinate  (cytosol)

superpathway of purine nucleotides de novo biosynthesis II
1. glycinamide ribonucleotide transformylase, EC 2.1.2.-
   ATP + Formate + GAR -> ADP + Phosphate + H+ + N-Formyl-GAR  (cytosol)